Ethanolamine degradation in Chitinophaga barathri

Class: Amine and polyamine degradation. Proteins placed by automatic annotation (unreviewed entries).

Member: ethanolamine ammonia-lyase (EC 4.3.1.7). Genes: eutB (EG028_08200, A0A3N4MJ79), eutC (EG028_08205, A0A3N4MJR0)
  ethanolamine = acetaldehyde + NH4(+) [RHEA:15313]
